# Amino acid metabolism > biosynthesis > glutamate family > glutamate-derived amino acids > arginine > argininosuccinate lyase

Organism: Populus trichocarpa
Source: MapMan bin assignment (PLAZA 5.0)

Genes assigned to this bin (1):
- LOC7467203 (argininosuccinate lyase, chloroplastic)

Identifier: 4.1.1.1.2.4
Parent bin: Amino acid metabolism > biosynthesis > glutamate family > glutamate-derived amino acids > arginine
